Regulon: Csa04g011320 targets
Species: Camelina sativa
Database: PlantRegMap
Method: promoter motif matches that lie in conserved elements or pass the FunTFBS conservation filter

Targets with a functional binding site (FunTFBS) (43):
Csa17g055610, Csa01g003460, Csa11g024930, Csa08g018250, Csa20g036180, Csa05g001990, Csa19g001330, Csa03g006800, Csa17g033850, Csa15g003580, Csa01g022510, Csa04g063340, Csa09g061500, Csa10g017150, Csa13g009880, Csa03g051070, Csa10g002330, Csa18g042270, Csa12g017580, Csa20g010300, Csa02g073990, Csa19g005900, Csa06g040870, Csa06g053710, Csa15g023580,
Csa13g052530, Csa04g051800, Csa02g067710, Csa13g011610, Csa05g002050, Csa08g010210, Csa09g094730, Csa07g015840, Csa05g029820, Csa12g026400, Csa07g012380, Csa02g049400, Csa06g009230, Csa19g014540, Csa14g031660, Csa04g061180, Csa18g002310, Csa06g029390
